Pathway: Inositol phosphate metabolism - Dechloromonas aquae
KEGG pathway daj00562
Organism: Dechloromonas aquae (Prokaryotes > Bacteria > Betaproteobacteria > Dechloromonas)
The steps and any description are KEGG's general ones. This genome's genes are matched to them by orthology.
Only part of this genome's gene assignments is listed here.
Class: Metabolism > Carbohydrate metabolism

Reactions
- Glycerone phosphate => D-Glyceraldehyde 3-phosphate. D-Glyceraldehyde 3-phosphate <=> Glycerone phosphate (R01015, EC 5.3.1.1). Catalysed by triosephosphate isomerase (TIM): tpiA (VX159_05005).
